Pathway: Streptomycin biosynthesis - Paenibacillus sp. JDR-2
KEGG pathway pjd00521
Organism: Paenibacillus sp. JDR-2 (Prokaryotes > Bacteria > Bacilli > Paenibacillus)
Derived from the reference map by orthology, which does not show that the pathway is active here.
Class: Metabolism > Biosynthesis of other secondary metabolites

Streptomycin is an aminocyclitol-aminoglycoside antibiotic produced by Streptomyces griseus. Streptomycin consists of aminocyclitol (streptidine), 6-deoxyhexose (streptose), and N-methyl-L-glucosamine moieties, which are formed by independent biosynthetic pathways. All of the moieties are derived from D-glucose. The streptidine moiety is synthesized via myo-inositol, which is then oxidized at C-1 and transaminated to give scyllo-inosamine. After phosphorylation, the compound is transamidinated by arginine. The same procedure is repeated at the C-3 position. The streptose moiety is made from D-glucose via a dTDP-glucose pathway. The exact biosynthetic route for the N-methyl-L-glucosamine moiety is unknown, though the biosynthetic gene cluster have been proposed.

[dTDP-L-Rha biosynthesis, Glc-1P => dTDP-L-Rha (module M00793, complete in this genome)]
Step 1: D-Glucose 1-phosphate => dTDP-glucose. dTTP + D-Glucose 1-phosphate <=> Diphosphate + dTDP-glucose (R02328, EC 2.7.7.24). Catalysed by glucose-1-phosphate thymidylyltransferase: Pjdr2_5447, Pjdr2_1432.
Step 2: dTDP-glucose => dTDP-4-oxo-6-deoxy-D-glucose. dTDP-glucose <=> dTDP-4-oxo-6-deoxy-D-glucose + H2O (R06513, EC 4.2.1.46). Catalysed by dTDP-glucose 4,6-dehydratase: Pjdr2_4988.
Step 3: dTDP-4-oxo-6-deoxy-D-glucose <=> dTDP-4-dehydro-beta-L-rhamnose (R06514, EC 5.1.3.13). Catalysed by dTDP-4-dehydrorhamnose 3,5-epimerase: Pjdr2_4989, Pjdr2_3845.
Step 4: dTDP-4-dehydro-beta-L-rhamnose => dTDP-L-rhamnose. dTDP-L-rhamnose + NADP+ <=> dTDP-4-dehydro-beta-L-rhamnose + NADPH + H+ (R02777, EC 1.1.1.133). Catalysed by dTDP-4-dehydrorhamnose reductase: Pjdr2_4987.

[Further reactions]
- D-Glucose 1-phosphate <=> D-Glucose 6-phosphate (R08639, EC 5.4.2.2). Catalysed by phosphoglucomutase: Pjdr2_5787.
- 1D-myo-Inositol 3-phosphate => myo-Inositol. 1D-myo-Inositol 3-phosphate + H2O <=> myo-Inositol + Orthophosphate (R01187, EC 3.1.3.25). Catalysed by myo-inositol-1(or 4)-monophosphatase: Pjdr2_0817.
- myo-Inositol => 2,4,6/3,5-Pentahydroxycyclohexanone. myo-Inositol + NAD+ <=> 2,4,6/3,5-Pentahydroxycyclohexanone + NADH + H+ (R01183, EC 1.1.1.18). Catalysed by myo-inositol 2-dehydrogenase / D-chiro-inositol 1-dehydrogenase: Pjdr2_1952, Pjdr2_5606, Pjdr2_3585, Pjdr2_0741.
- D-Glucose => D-Glucose 6-phosphate. ATP + D-Glucose <=> ADP + D-Glucose 6-phosphate (R00299, EC 2.7.1.2). Catalysed by glucokinase: Pjdr2_0170.

[Compounds on the reference map, across all species]
D-Glucose; D-Glucose 6-phosphate; D-Glucose 1-phosphate; myo-Inositol; Streptomycin; dTDP-4-dehydro-beta-L-rhamnose; 2,4,6/3,5-Pentahydroxycyclohexanone; dTDP-glucose; Streptidine 6-phosphate; Streptomycin 6-phosphate; 1-Amino-1-deoxy-scyllo-inositol; Dihydrostreptomycin 6-phosphate; 1-Amino-1-deoxy-scyllo-inositol 4-phosphate; 1-Guanidino-1-deoxy-scyllo-inositol 4-phosphate; 1D-1-Guanidino-3-amino-1,3-dideoxy-scyllo-inositol; dTDP-L-rhamnose; dTDP-L-dihydrostreptose; 1D-myo-Inositol 3-phosphate; 1-Guanidino-1-deoxy-scyllo-inositol; 1D-1-Guanidino-1-deoxy-3-dehydro-scyllo-inositol; O-(1->4)-alpha-L-Dihydrostreptosyl-streptidine 6-phosphate; NDP-N-methyl-L-glucosamine; N1-Amidinostreptamine 6-phosphate; dTDP-4-oxo-6-deoxy-D-glucose

[Modules complete in this genome]
- dTDP-L-Rha biosynthesis, Glc-1P => dTDP-L-Rha (M00793)

[Related pathways]
- Polyketide sugar unit biosynthesis
